Pathway: Teichoic acid biosynthesis - Bacillus infantis
KEGG pathway bif00552
Organism: Bacillus infantis (Prokaryotes > Bacteria > Bacilli > Bacillus)
The steps and any description are KEGG's general ones. This genome's genes are matched to them by orthology.
Class: Metabolism > Glycan biosynthesis and metabolism

## Reactions
- di-trans,poly-cis-Undecaprenyl diphosphate => di-trans,poly-cis-Undecaprenyl phosphate. di-trans,poly-cis-Undecaprenyl diphosphate + H2O <=> di-trans,poly-cis-Undecaprenyl phosphate + Orthophosphate (R05627, EC 3.6.1.27). Catalysed by undecaprenyl-diphosphatase: N288_07510, N288_01140, N288_15980; undecaprenyl-diphosphatase: N288_25945.
- UDP-N-acetyl-D-glucosamine + di-trans,poly-cis-Undecaprenyl phosphate => beta-GlcNAc-P-undecaprenol. UDP-N-acetyl-D-glucosamine + di-trans,poly-cis-Undecaprenyl phosphate <=> UDP + beta-GlcNAc-P-undecaprenol (R12808). Catalysed by lipoteichoic acid polyisoprenyl-phosphate beta-N-acetylglucosaminyltransferase: N288_05545.
- beta-GlcNAc-P-undecaprenol + Polyglycerolphosphate lipoteichoic acid => (DAG)1 (Glc)2 (GlcNAc)1 (Gro)2 (*)1 (P)2. n beta-GlcNAc-P-undecaprenol + Polyglycerolphosphate lipoteichoic acid <=> n di-trans,poly-cis-Undecaprenyl phosphate + G13185 (R12811). Catalysed by lipoteichoic acid glycosylation protein: N288_05555.
- UDP-N-acetyl-D-glucosamine + di-trans,poly-cis-Undecaprenyl phosphate => N-Acetyl-alpha-D-glucosaminyl-diphospho-ditrans,octacis-undecaprenol. UDP-N-acetyl-D-glucosamine + di-trans,poly-cis-Undecaprenyl phosphate <=> N-Acetyl-alpha-D-glucosaminyl-diphospho-ditrans,octacis-undecaprenol + UMP (R12859, EC 2.7.8.33). Catalysed by UDP-GlcNAc:undecaprenyl-phosphate/decaprenyl-phosphate GlcNAc-1-phosphate transferase: N288_22150, N288_22360.
- N-Acetyl-alpha-D-glucosaminyl-diphospho-ditrans,octacis-undecaprenol + UDP-N-acetyl-D-mannosamine => N-Acetyl-beta-D-mannosaminyl-(1->4)-N-acetyl-alpha-D-glucosaminyl-diphospho-ditrans,octacis-undecaprenol. UDP-N-acetyl-D-mannosamine + N-Acetyl-alpha-D-glucosaminyl-diphospho-ditrans,octacis-undecaprenol <=> N-Acetyl-beta-D-mannosaminyl-(1->4)-N-acetyl-alpha-D-glucosaminyl-diphospho-ditrans,octacis-undecaprenol + UDP (R06129, EC 2.4.1.187). Catalysed by N-acetylglucosaminyldiphosphoundecaprenol N-acetyl-beta-D-mannosaminyltransferase: N288_23375.
- UDP-N-acetyl-alpha-D-glucosamine => UDP-2-acetamido-4-dehydro-2,6-dideoxyglucose. UDP-N-acetyl-alpha-D-glucosamine <=> UDP-2-acetamido-4-dehydro-2,6-dideoxyglucose + H2O (R10266, EC 4.2.1.135). Catalysed by UDP-N-acetylglucosamine 4,6-dehydratase: N288_23325.
- Phosphatidylglycerol + Glc2-DAG => GroP-Glc2DAG. Phosphatidylglycerol + Glc2-DAG <=> 1,2-Diacyl-sn-glycerol + GroP-Glc2DAG (R12900, EC 2.7.8.20). Catalysed by lipoteichoic acid synthase: N288_14310, N288_11015, N288_14095, N288_18110.
- Phosphatidylglycerol + GroP-Glc2DAG => Polyglycerolphosphate lipoteichoic acid. n Phosphatidylglycerol + GroP-Glc2DAG <=> n 1,2-Diacyl-sn-glycerol + Polyglycerolphosphate lipoteichoic acid (R12901). Catalysed by lipoteichoic acid synthase: N288_14310, N288_11015, N288_14095, N288_18110.
- Phosphatidylglycerol + GroP-Gal-Glc-DAG => Polyglycerolphosphate lipoteichoic acid. n Phosphatidylglycerol + GroP-Gal-Glc-DAG <=> n 1,2-Diacyl-sn-glycerol + Polyglycerolphosphate lipoteichoic acid (R12813). Catalysed by lipoteichoic acid synthase: N288_14310, N288_11015, N288_14095, N288_18110.

## Other genes on the map
- N288_16090: hypothetical protein [K01005; EC 2.7.8.-]
- N288_25550: transcriptional regulator [K01005; EC 2.7.8.-]
- N288_22130: LytR family transcriptional regulator [K01005; EC 2.7.8.-]
- N288_22215: transcriptional regulator [K01005; EC 2.7.8.-]
- N288_07110: transcriptional regulator [K01005; EC 2.7.8.-]
